Organism: Aquisphaera giovannonii OJF2, genome GCF_008087625.1 (Planctomycetota); 3 of 6 orthologous groups of one pathway present.

- PpsA, Phosphoenolpyruvate synthase/pyruvate phosphate dikinase (COG0574; EC 2.7.9.1;EC 2.7.9.2): OJF2_RS07755 (WP_148592759.1, 891 aa), OJF2_RS34030 (WP_148597806.1, 844 aa)
- PckG, Phosphoenolpyruvate carboxykinase, GTP-dependent (COG1274; EC 4.1.1.32): OJF2_RS12845 (WP_210420507.1, 624 aa)
- SuhB, Archaeal fructose-1,6-bisphosphatase (COG0483; EC 3.1.3.11): OJF2_RS05070 (WP_148591853.1, 267 aa), OJF2_RS21760 (WP_246196097.1, 280 aa)
Not found in this genome: PckA (COG1866), Fbp (COG0158), FbpC (COG3855)

Pathway or system: Gluconeogenesis.
